EMBL GEMs Streptomyces fulvoviolaceus NRRL B 2870: Glycine, serine, alanine, and threonine metabolism
Organism: Streptomyces fulvoviolaceus NRRL B 2870
4 reactions and 6 genes.
The model file names no subsystems; reactions are grouped by the subsystem or pathway that their identifiers have in BiGG, VMH, KEGG or MetaCyc, so a group may be only a fragment of its pathway.

- L-2-Amino-3-oxobutanoate + CoA → Acetyl-CoA + Glycine in the cytosol. Glycine C acetyltransferase  irreversible (EC 2.3.1.37), encoded by WP_030600574.1.
- L-Homoserine + NAD+ ⇌ L-Aspartate 4-semialdehyde + H+ + NADH in the cytosol. HSDx (EC 1.1.1.3), encoded by WP_030596982.1.
- L-Allo-threonine → Acetaldehyde + Glycine in the cytosol. L-allo-Threonine Aldolase (EC 4.1.2.5), encoded by WP_030597502.1 or WP_030599626.1 or WP_030615912.1.
- L-Threonine → Acetaldehyde + Glycine in the cytosol. Threonine aldolase (EC 4.1.2.5), encoded by WP_030596963.1 or WP_030597502.1 or WP_030599626.1 or WP_030615912.1.

Genes: WP_030600574.1, WP_030596982.1, WP_030597502.1, WP_030599626.1, WP_030615912.1, WP_030596963.1